Fructose and mannose metabolism in Pseudooceanicola batsensis HTCC2597
Subsystem of EMBL GEMs Pseudooceanicola batsensis HTCC2597, a genome-scale metabolic model of Pseudooceanicola batsensis HTCC2597. It holds 3 reactions and 3 genes.
The model file names no subsystems; reactions are grouped by the subsystem or pathway that their identifiers have in BiGG, VMH, KEGG or MetaCyc, so a group may be only a fragment of its pathway.

reaction | equation | compartment | EC | gene rule | PMID
D Fructose 1 phosphate D glyceraldehyde 3 phosphate lyase | D-Fructose 1-phosphate <=> Dihydroxyacetone phosphate + D-Glyceraldehyde | cytosol | 4.1.2.13 | - | -
Mannose 1 phosphate guanylyltransferase | GTP + H+ + D-Mannose 1-phosphate => GDP-D-mannose + Diphosphate | cytosol | 2.7.7.13 | WP_009806749.1 | -
D sorbitol dehydrogenase  D fructose producing | NAD+ + D-Sorbitol => D-Fructose + H+ + NADH | cytosol | 1.1.1.15 | WP_009803799.1 or WP_009804101.1 | -

Genes: WP_009806749.1, WP_009803799.1, WP_009804101.1